One subsystem of EMBL GEMs Actinomadura hibisca NBRC 15177, a genome-scale metabolic model of Actinomadura hibisca NBRC 15177: 6 reactions and 8 genes.
The model file names no subsystems; reactions are grouped by the subsystem or pathway that their identifiers have in BiGG, VMH, KEGG or MetaCyc, so a group may be only a fragment of its pathway.

- ATP + CoA + Hexadecanoate (n-C16:0) -> AMP + Palmitoyl-CoA (n-C16:0CoA) + Diphosphate in the cytosol. Fatty acid  CoA ligase  hexadecanoate (EC 6.2.1.3), encoded by WP_067472419.1 or WP_067478364.1 or WP_067482568.1 or WP_067483952.1 or WP_067484888.1 or WP_067489918.1 or WP_067490456.1 or WP_067491633.1.
- ATP + CoA + Hexadecenoate (n-C16:1) -> AMP + Hexadecenoyl-CoA (n-C16:1CoA) + Diphosphate in the cytosol. Fatty acid  CoA ligase  hexadecenoate, encoded by WP_067472419.1 or WP_067482568.1 or WP_067484888.1 or WP_067490456.1 or WP_067491633.1.
- ATP + CoA + Octadecanoate (n-C18:0) -> AMP + Diphosphate + Stearoyl-CoA (n-C18:0CoA) in the cytosol. Fatty acid  CoA ligase  octadecanoate (EC 6.2.1.3), encoded by WP_067472419.1.
- ATP + CoA + Octadecenoate (n-C18:1) -> AMP + Octadecenoyl-CoA (n-C18:1CoA) + Diphosphate in the cytosol. Fatty acid  CoA ligase  octadecenoate, encoded by WP_067472419.1 or WP_067482568.1 or WP_067484888.1 or WP_067490456.1 or WP_067491633.1.
- ATP + CoA + Arachidic acid -> AMP + Diphosphate + Arachidyl coenzyme A in the cytosol. Fatty-acid--CoA ligase, encoded by WP_067472419.1.
- ATP + CoA + Octanoate (n-C8:0) -> AMP + Octanoyl-CoA (n-C8:0CoA) + Diphosphate in the cytosol. Fatty-acid--CoA ligase (octanoate) (EC 6.2.1.3), encoded by WP_067472419.1 or WP_067489918.1.

Genes: WP_067472419.1, WP_067478364.1, WP_067482568.1, WP_067483952.1, WP_067484888.1, WP_067489918.1, WP_067490456.1, WP_067491633.1

Subsystem: Fatty acid activation